PWY-8187 in Hypericibacter adhaerens
Subsystem of Hypericibacter-adhaerens (paromita98/RECONSTRUCTION-OF-GENOME-SCALE-METABOLIC-MODEL), a genome-scale metabolic model of Hypericibacter adhaerens. It holds 10 reactions and 4 genes.

1. L-Arginine iminohydrolase, EC 3.5.3.6
   H2O + L-Arginine → NH3 + Citrulline  (cytosol)
   Genes: NZ_CP042582_1_3220067_3218850

2. L-Ornithine:2-oxo-acid aminotransferase, EC 2.6.1.13
   2-Oxoglutarate + Ornithine ⇌ L-Glutamate + L-Glutamate5-semialdehyde  (cytosol)
   Genes: NZ_CP042582_1_4076895_4078169

3. L-glutamate 5-semialdehyde dehydratase (spontaneous)
   L-Glutamate5-semialdehyde → H2O + H+ + 1-Pyrroline-5-carboxylate  (cytosol)

4. L-Proline:NAD+ 5-oxidoreductase, EC 1.5.1.2
   2 H+ + NADH + 1-Pyrroline-5-carboxylate → NAD + L-Proline  (cytosol)

5. proline oxidase, EC 1.5.5.2
   L-Proline + Ubiquinone-8 → H+ + 1-Pyrroline-5-carboxylate + Ubiquinol-8  (cytosol)
   Genes: NZ_CP042582_1_1520506_1523526

6. L-Proline:NADP+ 5-oxidoreductase, EC 1.5.1.2
   2 H+ + NADPH + 1-Pyrroline-5-carboxylate → NADP + L-Proline  (cytosol)

7. L-ornithine:2-oxoglutarate aminotransferase, EC 2.6.1.13
   2-Oxoglutarate + Ornithine → H2O + H+ + L-Glutamate + 3,4-Dihydro-2H-Pyrrole-2-carboxylate  (cytosol)
   Genes: NZ_CP042582_1_4076895_4078169

8. Carbamoyl-phosphate:L-ornithine carbamoyltransferase, EC 2.1.3.3
   Carbamoylphosphate + Ornithine → Phosphate + H+ + Citrulline  (cytosol)
   Genes: NZ_CP042582_1_3218804_3217806

9. trans-4-Hydroxy-L-proline:NAD+ 5-oxidoreductase, EC 1.5.1.2
   NAD + trans-4-Hydroxy-L-proline → 2 H+ + NADH + 3-Hydroxy-L-1-pyrroline-5-carboxylate  (cytosol)

10. trans-4-Hydroxy-L-proline:NADP+ 5-oxidoreductase, EC 1.5.1.2
   NADP + trans-4-Hydroxy-L-proline → 2 H+ + NADPH + 3-Hydroxy-L-1-pyrroline-5-carboxylate  (cytosol)

Genes: NZ_CP042582_1_3220067_3218850, NZ_CP042582_1_4076895_4078169, NZ_CP042582_1_3218804_3217806, NZ_CP042582_1_1520506_1523526